A KEGG organism pathway
Organism: Rouxiella sp. WC2420 (Prokaryotes > Bacteria > Enterobacteria > Rouxiella)
Derived from the reference map by orthology, which does not show that the pathway is active here.
Only part of this genome's gene assignments is listed here.

Reactions:
Benzoyl phosphate => Benzoate. Benzoyl phosphate + H2O <=> Benzoate + Orthophosphate (R01421, EC 3.6.1.7). Catalysed by acylphosphatase: yccX (AB3G37_17230).
Benzonitrile => Benzoate. Benzonitrile + 2 H2O <=> Benzoate + Ammonia (R05591, EC 3.5.5.1). Catalysed by nitrilase: AB3G37_09725.

The pathway described above: Aminobenzoate degradation - Rouxiella sp. WC2420
KEGG pathway rou00627
Class: Metabolism > Xenobiotics biodegradation and metabolism
